A KEGG organism pathway
Organism: Nocardia yunnanensis (Prokaryotes > Bacteria > Actinomycetota > Nocardia)
The steps and any description are KEGG's general ones. This genome's genes are matched to them by orthology.

Reaction sequence 1:
1) Nitrate => Nitrite. Nitrite + Acceptor + H2O <=> Nitrate + Reduced acceptor (R00798, EC 1.7.99.-). Catalysed by nitrate reductase / nitrite oxidoreductase, alpha subunit: D7D52_00210, D7D52_34390; nitrate reductase / nitrite oxidoreductase, beta subunit: narH (D7D52_00215), narH (D7D52_34395); nitrate reductase gamma subunit: narI (D7D52_00225), D7D52_07425, narI (D7D52_34405). Alternatively: Nitrate + Hydroquinone <=> Nitrite + Quinone + H2O (R09497, EC 1.7.5.1). Catalysed by nitrate reductase / nitrite oxidoreductase, alpha subunit: D7D52_00210, D7D52_34390; nitrate reductase / nitrite oxidoreductase, beta subunit: narH; nitrate reductase gamma subunit: narI, D7D52_07425.
2) Nitrite => Ammonia. Ammonia + 3 NAD+ + 2 H2O <=> Nitrite + 3 NADH + 3 H+ (R00787, EC 1.7.1.15). Catalysed by nitrite reductase (NADH) large subunit: D7D52_00360; nitrite reductase (NADH) small subunit: nirD (D7D52_00355).

Further reactions:
- Ammonia => L-Glutamine. ATP + L-Glutamate + Ammonia <=> ADP + Orthophosphate + L-Glutamine (R00253, EC 6.3.1.2). Catalysed by glutamine synthetase: D7D52_26190, glnA (D7D52_30855), glnA (D7D52_32880), glnA (D7D52_32990).
- L-Glutamate <=> Ammonia. L-Glutamate + NAD+ + H2O <=> 2-Oxoglutarate + Ammonia + NADH + H+ (R00243, EC 1.4.1.2). Catalysed by glutamate dehydrogenase: D7D52_26690.
- L-Glutamate <=> Ammonia. L-Glutamate + NADP+ + H2O <=> 2-Oxoglutarate + Ammonia + NADPH + H+ (R00248, EC 1.4.1.13). Catalysed by glutamate synthase (NADPH) large chain: D7D52_13395; glutamate synthase (NADPH) small chain: D7D52_13400.
- L-Glutamine => L-Glutamate. 2 L-Glutamate + NADP+ <=> L-Glutamine + 2-Oxoglutarate + NADPH + H+ (R00114, EC 1.4.1.13). Catalysed by glutamate synthase (NADPH) large chain: D7D52_13395; glutamate synthase (NADPH) small chain: D7D52_13400.
- CO2 => HCO3-. HCO3- + H+ <=> CO2 + H2O (R10092, EC 4.2.1.1). Catalysed by carbonic anhydrase: D7D52_04295, D7D52_18375, D7D52_25960, D7D52_25965.
- 2-Nitropropane => Nitrite. Ethylnitronate + Oxygen + Reduced FMN <=> Acetaldehyde + Nitrite + FMN + H2O (R00025, EC 1.13.12.16). Catalysed by nitronate monooxygenase: D7D52_10875, D7D52_12505.
- Nitrile => Ammonia. Nitrile + 2 H2O <=> Carboxylate + Ammonia (R00540, EC 3.5.5.1). Catalysed by nitrilase: D7D52_25550, D7D52_25560.

Other genes on the map:
- D7D52_00365: NarK/NasA family nitrate transporter [K02575]
- D7D52_00380: NarK/NasA family nitrate transporter [K02575]
- D7D52_03565: NarK/NasA family nitrate transporter [K02575]
- D7D52_30455: NarK/NasA family nitrate transporter [K02575]

This pathway is Nitrogen metabolism - Nocardia yunnanensis.
KEGG pathway nyu00910
Class: Metabolism > Energy metabolism

The biological process of the nitrogen cycle is a complex interplay among different microorganisms catalyzing different reactions, where nitrogen is found in various oxidation states ranging from +5 in nitrate to -3 in ammonia. The core nitrogen cycle involves four reduction pathways and two oxidation pathways. Nitrogen fixation is the process of reducing atmospheric molecular nitrogen to ammonia, a biologically useful reduced form incorporated into amino acids and other vital compounds. The ability of fixing atmospheric nitrogen by the nitrogenase enzyme complex is present in restricted prokaryotes (diazotrophs). The other reduction pathways are assimilatory nitrate reduction and dissimilatory nitrate reduction both for conversion to ammonia, and denitrification. Denitrification is a respiration in which nitrate or nitrite is reduced as a terminal electron acceptor under low oxygen or anoxic conditions, producing gaseous nitrogen compounds (N2, NO and N2O) to the atmosphere. The two oxidation pathways are nitrification and anaerobic ammonium oxidation (anammox). Nitrification is the oxidation of ammonia (NH3) with oxygen into nitrite followed by the oxidation of nitrite into nitrate. The first step is performed by ammonia-oxidizing microorganisms (e.g., Nitrosomonas and Nitrosococcus) and the second step by nitrite-oxidizing microorganisms (e.g., Nitrobacter). Anammox is a biochemical process of oxidizing ammonium (NH4+) into dinitrogen gas (N2) using nitrite as an electron acceptor. It occurs in the anammoxosome, a membrane bound compartment inside the cytoplasm, of anammox bacteria (e.g., Planctomycetes).

Modules complete in this genome:
- Dissimilatory nitrate reduction, nitrate => ammonia (M00530)
